KBase model GCF_000213215.1, a genome-scale metabolic model of Acidianus hospitalis W1: subsystems with one or two reactions
The model file names no subsystems; reactions are grouped by the subsystem or pathway that their identifiers have in BiGG, VMH, KEGG or MetaCyc, so a group may be only a fragment of its pathway.

Biosynthesis of siderophore group nonribosomal peptides
- H2O + Isochorismate => Pyruvate + 2,3-Dihydroxy-2,3-dihydrobenzoate in the cytosol. Isochorismate pyruvate-hydrolase (EC 3.3.2.1), encoded by AHOS_RS07850.

Benzoate degradation
- NADP + (S)-3-Hydroxybutyryl-CoA <=> NADPH + H+ + Acetoacetyl-CoA in the cytosol. (S)-3-Hydroxybutanoyl-CoA:NADP+ oxidoreductase (EC 1.1.1.157), encoded by AHOS_RS05685 and AHOS_RS11765.

Alternate Carbon Metabolism
- H2O + LACT <=> D-Glucose + Galactose in the cytosol. Lactose galactohydrolase (EC 3.2.1.108, 3.2.1.23), encoded by AHOS_RS01475.

(aminomethyl)phosphonate degradation
- H2O + PPi => 2 Phosphate + H+ in the cytosol. diphosphate phosphohydrolase (EC 3.6.1.1), encoded by ppa.

Cysteine Metabolism
- H2S2O3 + O-Acetyl-L-serine + trdrd => Acetate + H+ + Sulfite + L-Cysteine + trdox in the cytosol. O3-acetyl-L-serine:thiosulfate 2-amino-2-carboxyethyltransferase (reducing, L-cysteine-forming) (EC 2.5.1.47, 2.5.1.49), encoded by AHOS_RS06600.

Transport, Vacuolar
- H2O [cytosol] => H2O [extracellular space]. H2Ot5, no gene assigned.

Purine and Pyrimidine Biosynthesis
- S-Dihydroorotate + Menaquinone 8 => Orotate + Menaquinol 8 in the cytosol. dihydroorotic acid (menaquinone-8) (EC 1.3.3.1), encoded by pyrD.

Cyanoamino acid metabolism
- L-Glutamate + L-3-Cyanoalanine <=> H2O + gamma-Glutamyl-beta-cyanoalanine in the cytosol. (5-Glutamyl)-peptide:amino-acid 5-glutamyltransferase (EC 2.3.2.2), encoded by AHOS_RS05570.

Peptidoglycan Metabolism
- ATP + NH3 + Undecaprenyl-diphospho-N-acetylmuramoyl-(N-acetylglucosamine)-L-alanyl-D-glutamyl-L-lysyl-D-alanyl-D-alanine => ADP + Phosphate + H+ + Undecaprenyl-diphospho-N-acetylmuramoyl-(N-acetylglucosamine)-L-alanyl-D-glutaminyl-L-lysyl-D-alanyl-D-alanine in the cytosol. Undecaprenyl-diphospho-N-acetylmuramoyl-(N-acetylglucosamine)- (EC 6.3.1.2), encoded by AHOS_RS02340 and AHOS_RS11540 and glnA.

Synthesis and degradation of ketone bodies
- H2O + Acetyl-CoA + Acetoacetyl-CoA => CoA + H+ + HMG-CoA in the cytosol. acetyl-CoA:acetoacetyl-CoA C-acetyltransferase (thioester-hydrolysing, carboxymethyl-forming) (EC 2.3.3.10, 4.1.3.5), encoded by AHOS_RS06720.

Pentose and glucuronate interconversions
- UTP + Glucose-1-phosphate <=> PPi + UDP-glucose in the cytosol. UTP:alpha-D-glucose-1-phosphate uridylyltransferase (EC 2.7.7.9), encoded by AHOS_RS05555.
- D-Mannonate => H2O + 2-keto-3-deoxygluconate in the cytosol. D-mannonate hydro-lyase (EC 4.2.1.8), encoded by AHOS_RS12265 and AHOS_RS12270.

1,3-propanediol biosynthesis (engineered)
- D-Glucose [extracellular space] + H+ [extracellular space] <=> D-Glucose [cytosol] + H+ [cytosol]. D-glucose transport in via proton symport, encoded by AHOS_RS02225.

Lipoic acid metabolism
- ATP + Lipoate <=> PPi + Lipoyl-AMP in the cytosol. ATP:lipoate adenylyltransferase (EC 2.7.7.63), encoded by AHOS_RS08770 and AHOS_RS00850.

superoxide radicals degradation
- 2 H+ + 2 O2- => O2 + H2O2 in the cytosol. Superoxide:superoxide oxidoreductase (EC 1.15.1.1), encoded by AHOS_RS06195.

superpathway of chorismate metabolism
- H2O + GTP => Formate + H+ + 7,8-Dihydroneopterin 3'-triphosphate in the cytosol. GTP 7,8-8,9-dihydrolase (EC 3.5.4.16), encoded by folE.
- 1-4-Dihydroxy-2-naphthoate + Farnesylfarnesylgeraniol => CO2 + PPi + 2-Demethylmenaquinol 8 in the cytosol. 1,4-dihydroxy-2-naphthoate octaprenyltransferase (EC 2.5.1.74), no gene assigned.

Lysine degradation
- 2-Oxo-6-aminocaproate => H2O + H+ + delta1-Piperideine-2-carboxylate in the cytosol. 6-Amino-2-oxohexanoate cyclation, no gene assigned.

Tyrosine metabolism
- NADH + O2 + H+ + 3-Hydroxyphenylacetate => H2O + NAD + Homoprotocatechuate in the cytosol. 3-Hydroxyphenylacetate,NADH:oxygen oxidoreductase (3-hydroxylating) (EC 1.14.13.3, 1.14.14.9), encoded by AHOS_RS10560.
- NADH + O2 + H+ + 4-Hydroxyphenylacetate => H2O + NAD + Homoprotocatechuate in the cytosol. 4-hydroxyphenylacetate,NADH:oxygen oxidoreductase (3-hydroxylating) (EC 1.14.13.3, 1.14.14.9), encoded by AHOS_RS10560.

Galactose metabolism
- UDP-glucose <=> UDP-galactose in the cytosol. UDPglucose 4-epimerase (EC 5.1.3.2), encoded by AHOS_RS10730.

Citric Acid Cycle
- Fumarate + Menaquinol 8 <=> Succinate + Menaquinone 8 in the cytosol. fumarate reductase (EC 1.3.99.1), encoded by AHOS_RS11160 or AHOS_RS11175 or (AHOS_RS11160 and AHOS_RS01265 and AHOS_RS11165).
- Fumarate + 2-Demethylmenaquinol 8 <=> Succinate + 2-Demethylmenaquinone 8 in the cytosol. fumarate reductase (EC 1.3.99.1), encoded by AHOS_RS11160 or AHOS_RS11175 or (AHOS_RS01265 and AHOS_RS11160 and AHOS_RS11165).

Oxidoreduction of electron transfer metabolites
- NADH [cytosol] + 4.5 H+ [cytosol] + Ubiquinone-8 [cytosol] <=> NAD [cytosol] + 3.5 H+ [extracellular space] + Ubiquinol-8 [cytosol]. NADH dehydrogenase (ubiquinone-8 & 3.5 protons) (EC 1.6.5.3), encoded by AHOS_RS02750 and AHOS_RS06160 and AHOS_RS06165 and nuoH and nuoN and AHOS_RS06130 and nuoI and AHOS_RS06155 and AHOS_RS06140.

Alanine and Aspartate Metabolism
- H2O + FAD + H+ + D-Alanine <=> NH3 + Pyruvate + FADH2 in the cytosol. D-Amino acid dehydrogenase (EC 1.4.99.1), encoded by AHOS_RS11715.

Glutathione metabolism
- H2O + GSH <=> L-Glutamate + Cys-Gly in the cytosol. glutathione gamma-glutamylaminopeptidase (EC 2.3.2.2, 3.4.19.13), encoded by AHOS_RS05570.
- H2O + Cys-Gly <=> Glycine + L-Cysteine in the cytosol. L-cysteinylglycine dipeptidase (EC 3.4.11.1, 3.4.11.2, 3.4.11.23), encoded by map or (AHOS_RS05465 and AHOS_RS06580) or AHOS_RS00065 or AHOS_RS11120 or AHOS_RS11120.

Phenylalanine metabolism
- NAD + 4 H+ + (3S)-3-Hydroxyadipyl-CoA <=> NADH + 3-Oxoadipyl-CoA in the cytosol. (S)-3-hydroxyacyl-CoA:NAD+ oxidoreductase (EC 1.1.1.157, 1.1.1.35), encoded by AHOS_RS11765.
- 2-Oxoglutarate + L-Phenylalanine <=> L-Glutamate + Phenylpyruvate in the cytosol. L-Phenylalanine:2-oxoglutarate aminotransferase (EC 2.6.1.1, 2.6.1.5, 2.6.1.57), encoded by hisC or AHOS_RS02940.

Biotin metabolism
- S-Adenosyl-L-methionine + 8-Amino-7-oxononanoate <=> 7-8-Diaminononanoate + S-Adenosyl-4-methylthio-2-oxobutanoate in the cytosol. S-Adenosyl-L-methionine:8-amino-7-oxononanoate aminotransferase (EC 2.6.1.62), encoded by AHOS_RS02210.

adenosylcobalamin biosynthesis II (aerobic)
- S-Adenosyl-L-methionine + UroporphyrinogenIII <=> S-Adenosyl-homocysteine + H+ + Precorrin 1 in the cytosol. S-adenosyl-L-methionine:uroporphyrinogen-III C-methyltransferase (EC 2.1.1.107), encoded by cobA.
- S-Adenosyl-L-methionine + Precorrin 1 <=> S-Adenosyl-homocysteine + Precorrin 2 in the cytosol. S-adenosyl-L-methionine:precorrin-1 C-methyltransferase (EC 2.1.1.107), encoded by cobA.

Butanoate metabolism
- ATP + CoA + Acetoacetate => PPi + AMP + H+ + Acetoacetyl-CoA in the cytosol. Acetoacetate:CoA ligase (AMP-forming) (EC 6.2.1.16), encoded by AHOS_RS06550.

aerobic respiration I (cytochrome c)
- NADH + H+ + Ubiquinone-8 => NAD + Ubiquinol-8 in the cytosol. dihydronicotinamide adenine dinucleotide-coenzyme Q reductase (EC 1.6.5.2, 1.6.5.3, 1.6.5.9), encoded by AHOS_RS07985 and AHOS_RS08835.
- Succinate + Ubiquinone-8 <=> Fumarate + Ubiquinol-8 in the cytosol. fumarate reductase complex (i.e. FRD, involved in anaerobic respiration, repressed in aerobic respiration) (EC 1.3.5.1, 1.3.99.1), encoded by AHOS_RS11160 or AHOS_RS11175 or (AHOS_RS01265 and AHOS_RS11160 and AHOS_RS11165).

Vitamin B6 metabolism
- H2O + 4-(Phosphonooxy)-threonine => Phosphate + 4-Hydroxy-L-threonine in the cytosol. O-Phospho-4-hydroxy-L-threonine phospho-lyase (adding water) (EC 4.2.3.1), encoded by thrC and AHOS_RS07595.
- L-Glutamine + Glyceraldehyde3-phosphate + D-Ribulose5-phosphate => 3 H2O + Phosphate + Pyridoxal phosphate + L-Glutamate + H+ in the cytosol. Pyridoxal 5-phosphate synthase, encoded by pdxT or pdxS.

enterobacterial common antigen biosynthesis
- UDP-N-acetylglucosamine + Undecaprenylphosphate <=> UMP + Undecaprenyl diphospho N-acetyl-glucosamine in the cytosol. UDP-N-acetyl-D-glucosamine:undecaprenyl-phosphate N-acetyl-D-glucosamine phosphotransferase (EC 2.7.8.33), encoded by AHOS_RS03315.

Carbon fixation in photosynthetic organisms
- D-fructose-6-phosphate + Glyceraldehyde3-phosphate <=> D-Xylulose5-phosphate + D-Erythrose4-phosphate in the cytosol. D-Fructose 6-phosphate:D-glyceraldehyde-3-phosphate glycolaldehyde transferase (EC 2.2.1.1), encoded by AHOS_RS06275 or AHOS_RS06280.
- Phosphate + D-fructose-6-phosphate => H2O + Acetylphosphate + D-Erythrose4-phosphate in the cytosol. D-fructose-6-phosphate D-erythrose-4-phosphate-lyase (adding phosphate; acetyl-phosphate-forming) (EC 4.1.2.22), no gene assigned.

long-chain fatty acid activation
- ATP + CoA + ocdca <=> PPi + AMP + H+ + strcoa in the cytosol. acyl-coenzyme A ligase (EC 6.2.1.3), encoded by AHOS_RS06550.
- ATP + CoA + Myristic acid => PPi + AMP + H+ + Myristoyl-CoA in the cytosol. acyl-coenzyme A ligase (EC 6.2.1.3), encoded by AHOS_RS06550.

Methionine and cysteine metabolism
- Succinate + H+ + Cystathionine <=> L-Cysteine + O-Succinyl-L-homoserine in the cytosol. O-Succinyl-L-homoserine succinate-lyase (adding cysteine) (EC 2.5.1.48), encoded by AHOS_RS11210.

Valine, leucine, and isoleucine metabolism
- NAD + 3-Hydroxyisobutyrate <=> NADH + H+ + 3-Oxo-2-methylpropanoate in the cytosol. 3-Hydroxy-2-methylpropanoate:NAD+ oxidoreductase (EC 1.1.1.31), encoded by AHOS_RS07370 or AHOS_RS11765.
- NAD + 2-Isopropylmalate => NADH + CO2 + 4MOP in the cytosol. 3-isopropylmalate dehydrogenase, no gene assigned.

Central Metabolism
- CO2 + H+ + Succinyl-CoA + Reducedferredoxin <=> CoA + 2-Oxoglutarate + Oxidizedferredoxin in the cytosol. 2-oxoglutarate synthase (rev) (EC 1.2.7.3), encoded by (AHOS_RS00455 and AHOS_RS01560) or (AHOS_RS00450 and AHOS_RS01565).

Carbon fixation pathways in prokaryotes
- Fumarate + FADH2 => FAD + Succinate + H+ in the cytosol. Succinate:(acceptor) oxidoreductase (EC 1.3.99.1), encoded by AHOS_RS11175 or (AHOS_RS01265 and AHOS_RS11160 and AHOS_RS11165).

Glycerolipid metabolism
- NAD + Glycerol <=> NADH + H+ + D-Glyceraldehyde in the cytosol. Glycerol:NAD+ oxidoreductase (EC 1.1.1.-, 1.1.1.1, 1.1.1.21), encoded by AHOS_RS11770 and AHOS_RS08930 and AHOS_RS11805.
- H2O + NAD + D-Glyceraldehyde => NADH + 2 H+ + Glycerate in the cytosol. D-Glyceraldehyde:NAD+ oxidoreductase (EC 1.2.1.3), encoded by AHOS_RS01420.

arsenic detoxification (mammals)
- Arsenite [cytosol] <=> Arsenite [extracellular space]. arsenite transporter via uniport, encoded by AHOS_RS02445.

superpathway of histidine, purine, and pyrimidine biosynthesis
- S-Dihydroorotate + Ubiquinone-8 => Orotate + Ubiquinol-8 in the cytosol. (S)-dihydroorotate:quinone oxidoreductase (EC 1.3.3.1, 1.3.5.2), encoded by pyrD.

Transport, extracellular
- H+ [extracellular space] + D-Mannose [extracellular space] <=> H+ [cytosol] + D-Mannose [cytosol]. D-mannose transport in via proton symport, encoded by AHOS_RS02225.
- Ca2+ [extracellular space] + H+ [cytosol] => Ca2+ [cytosol] + H+ [extracellular space]. calcium transport in/out via proton antiporter (EC 2.A.19.-.-), no gene assigned.

superpathway of purine nucleotides de novo biosynthesis II
- ATP + Formate + GAR => ADP + Phosphate + H+ + N-Formyl-GAR in the cytosol. glycinamide ribonucleotide transformylase (EC 2.1.2.-), encoded by purT.

Fatty acid activation
- ATP + CoA + octadecenoate <=> PPi + AMP + Octadecenoyl-CoA in the cytosol. fatty-acid--CoA ligase (octadecenoate), encoded by AHOS_RS06550.

superpathway of (Kdo)2-lipid A biosynthesis
- D-Ribulose5-phosphate => D-Arabinose5-phosphate in the cytosol. D-arabinose-5-phosphate aldose-ketose-isomerase (EC 5.3.1.13), no gene assigned.

Lipid A-core biosynthesis (E. coli K-12)
- 3 H+ + kdo2-lipid a + ADP-L-glycero-D-manno-heptose => ADP + heptosyl-kdo2-lipidA in the cytosol. heptosyltransferase I (LPS core synthesis) (EC 2.4.-.-), no gene assigned.
- ADP-L-glycero-D-manno-heptose + heptosyl-kdo2-lipidA => ADP + heptosyl-heptosyl-kdo2-lipidA in the cytosol. heptosyltransferase II (LPS core synthesis) (EC 2.-.-.-), no gene assigned.

Nucleotide Metabolism
- AMP + Triphosphate => ADP + PPi in the cytosol. adenylate kinase (Inorganic triphosphate), no gene assigned.

Teichoic acid biosynthesis
- Isopentenyldiphosphate + all-trans-Hexaprenyl diphosphate => PPi + H+ + all-trans-Heptaprenyl diphosphate in the cytosol. trans-hexaprenyltranstransferase (EC 2.5.1.-, 2.5.1.30), no gene assigned.

L-lysine biosynthesis I
- Pyruvate + L-Aspartate4-semialdehyde => 2 H2O + H+ + Dihydrodipicolinate in the cytosol. L-Aspartate-4-semialdehyde hydro-lyase (adding pyruvate and cyclizing) (EC 4.2.1.52), no gene assigned.

Sulfur metabolism
- NH3 + H+ + 2-Oxobutyrate + H2S => H2O + Homocysteine in the cytosol. L-homocysteine hydrogen-sulfide-lyase (deaminating; 2-oxobutanoate-forming) (EC 4.4.1.2), no gene assigned.

L-leucine degradation I
- NAD + CoA + 4MOP => NADH + CO2 + Isovaleryl-CoA in the cytosol. 4-methyl-2-oxopentanoate:NAD+ oxidoreductase (CoA-mehtylpropanoylating) (EC 1.2.1.25), no gene assigned.

Toluene degradation
- H2O + NADP + p-Hydroxybenzaldehyde => NADPH + 2 H+ + 4-Hydroxybenzoate in the cytosol. 4-Hydroxybenzaldehyde:NADP+ oxidoreductase (EC 1.2.1.7), no gene assigned.

Caffeine metabolism
- H2O + NAD + Formaldehyde + XAN => NADH + O2 + H+ + 3-Methylxanthine in the cytosol. rxn07757 (EC 1.13.12.-), no gene assigned.
- H2O + NADP + Formaldehyde + 3-Methylxanthine => NADPH + O2 + H+ + Theophylline in the cytosol. rxn07764 (EC 1.13.12.-), no gene assigned.

Cell Envelope Biosynthesis
- ACP + tetradecenoate => H2O + Tetradecenoyl-ACP in the cytosol. fatty-acyl-ACP hydrolase (EC 3.1.2.14), no gene assigned.
- ACP + hexadecenoate => H2O + Hexadecenoyl-ACP in the cytosol. fatty-acyl-ACP hydrolase (EC 3.1.2.14), no gene assigned.

One carbon pool by folate
- NADPH + H+ + Dihydrofolate => NADP + Tetrahydrofolate in the cytosol. 5,6,7,8-Tetrahydrofolate:NADP+ oxidoreductase (EC 1.5.1.3), no gene assigned.

Fatty acid synthesis
- 8 H2O + 16 NADP + 7 CO2 + 7 ACP + Octadecanoyl-ACP => 16 NADPH + 15 H+ + Acetoacetyl-ACP + 7 Malonyl-acyl-carrierprotein- in the cytosol. Fatty acid biosynthesis (n-C18:0), no gene assigned.

Chloroalkane and chloroalkene degradation
- H2O + NAD + Formaldehyde => NADH + Formate + 2 H+ in the cytosol. Formaldehyde:NAD+ oxidoreductase (EC 1.2.1.46), no gene assigned.

D-Alanine metabolism
- ATP + 2 D-Alanine => ADP + Phosphate + H+ + Ala-Ala in the cytosol. D-AlanineD-Alanine ligase (ADP-forming) (EC 6.3.2.4), no gene assigned.

L-isoleucine degradation I
- NAD + CoA + 3MOP => NADH + CO2 + 2-Methylbutyryl-CoA in the cytosol. (S)-3-methyl-2-oxopentanoate:NAD+ 2-oxidoreductase (CoA-methylbutanoylating) (EC 1.2.1.-, 1.2.1.25), no gene assigned.

Fatty Acid Metabolism
- 2 H2O + NADP + Octadecenoyl-CoA => NADPH + O2 + 2 H+ + strcoa in the cytosol. stearoyl-CoA desaturase (n-C18:0CoA -> n-C18:1CoA), no gene assigned.
- 7 H2O + ATP + 7 NAD + 8 CoA + 6 FAD + hexadecenoate => 7 NADH + PPi + AMP + 8 Acetyl-CoA + 2 H+ + 6 FADH2 in the cytosol. Fatty acid oxidation (n-C16:1), no gene assigned.

Threonine and Lysine Metabolism
- NADPH + NH3 + 2 H+ + tetrahydrodipicolinate => NADP + meso-2,6-Diaminopimelate in the cytosol. diaminopimelate dehydrogenase, no gene assigned.

Channel-type facilitator
- H+ [cytosol] + K+ [extracellular space] => H+ [extracellular space] + K+ [cytosol]. potassium transport out via proton antiport (EC 2.A.37.-.-), no gene assigned.